EMBL GEMs Streptomyces scopuliridis RB72 NRRL B 24574: Inorganic Ion Transport and Metabolism
Organism: Streptomyces scopuliridis RB72 NRRL B 24574
36 reactions and 23 genes.
The model file names no subsystems; reactions are grouped by the subsystem or pathway that their identifiers have in BiGG, VMH, KEGG or MetaCyc, so a group may be only a fragment of its pathway.

1. Arsenate reductase, EC 1.20.4.1
   Arsenate + 2 Reduced glutathione → Arsenite + Oxidized glutathione + H2O  (cytosol)
   Genes: WP_030353997.1

2. Chloride transport out via proton antiport (2:1) (periplasm)
   H+ [cytosol] + 2 Chloride [periplasm] → 2 Chloride [cytosol] + H+ [periplasm]
   Genes: WP_030354482.1

3. Cobalt (Co+2) ABC transporter (periplasm)
   ATP [cytosol] + Co2+ [cytosol] + H2O [cytosol] → ADP [cytosol] + H+ [cytosol] + Phosphate [cytosol] + Co2+ [periplasm]
   Genes: WP_030353936.1 or WP_030353989.1

4. Cobalt (Co+2) transport out via proton antiport (periplasm)
   Co2+ [cytosol] + H+ [periplasm] → H+ [cytosol] + Co2+ [periplasm]
   Genes: OG949_RS05590 [WP_030355198_1]

5. Cuprous Oxidase (Cu+1), EC 1.16.3
   4 Cu+ + 4 H+ + O2 → 4 Cu2+ + 2 H2O  (periplasm)
   Genes: WP_030355817.1

6. Copper (Cu+2) ABC transporter (periplasm), EC 3.6.3.4
   ATP [cytosol] + Cu2+ [cytosol] + H2O [cytosol] → ADP [cytosol] + H+ [cytosol] + Phosphate [cytosol] + Cu2+ [periplasm]
   Genes: WP_030353989.1

7. Glycosyl transferase
   Enterochelin + UDPglucose → H+ + UDP + Enterobactin monoglycosylated  (cytosol)
   Genes: WP_030351897.1

8. Glycosyl transferase
   UDPglucose + Enterobactin monoglycosylated → H+ + UDP + Salmochelin-S4  (cytosol)
   Genes: WP_030351897.1

9. FMNH2-dependent monooxygenase, EC 1.14.14.5
   Reduced FMN + Isethionic acid + O2 → FMN + Glycolaldehyde + H+ + H2O + Sulfite  (cytosol)
   Genes: OG949_RS32785 [WP_030349758_1]

10. FMNH2-dependent monooxygenase (methanesulfonate), EC 1.14.14.5
   Reduced FMN + Methanesulfonate + O2 → Formaldehyde + FMN + H+ + H2O + Sulfite  (cytosol)
   Genes: OG949_RS32785 [WP_030349758_1]

11. FMNH2-dependent monooxygenase (ethanesulfonate)
   Ethanesulfonate + Reduced FMN + O2 → Acetaldehyde + FMN + H+ + H2O + Sulfite  (cytosol)
   Genes: OG949_RS32785 [WP_030349758_1]

12. FMNH2-dependent monooxygenase (butanesulfonate), EC 1.14.14.5
   Butanesulfonate + Reduced FMN + O2 → Butanal + FMN + H+ + H2O + Sulfite  (cytosol)
   Genes: OG949_RS32785 [WP_030349758_1]

13. FMNH2-dependent monooxygenase (sulfoacetate)
   Reduced FMN + O2 + Sulfoacetate → FMN + Glyoxylate + H+ + H2O + Sulfite  (cytosol)
   Genes: OG949_RS32785 [WP_030349758_1]

14. Iron (II) transport via ABC system (periplasm)
   ATP [cytosol] + H2O [cytosol] + Fe2+ [periplasm] → ADP [cytosol] + Fe2+ [cytosol] + H+ [cytosol] + Phosphate [cytosol]
   Genes: WP_078490480.1

15. Enterochelin transport (secretion periplasm)
   Enterochelin [periplasm] + H+ [periplasm] → H+ [cytosol] + Enterochelin [extracellular space]
   Genes: WP_030353468.1

16. Ferroxidase, EC 1.16.3.1
   4 Fe2+ + 4 H+ + O2 → 4 Fe3+ + 2 H2O  (periplasm)
   Genes: WP_030355817.1

17. Magnesium (Mg+2) ABC transporter (ubtake, periplasm), EC 3.6.3.2
   ATP [cytosol] + H2O [cytosol] + Magnesium [periplasm] → ADP [cytosol] + H+ [cytosol] + Magnesium [cytosol] + Phosphate [cytosol]
   Genes: WP_051746188.1 or WP_078490828.1

18. Manganese (Mn+2) transport out via proton antiport (periplasm)
   Mn2+ [cytosol] + H+ [periplasm] → H+ [cytosol] + Mn2+ [periplasm]
   Genes: OG949_RS05590 [WP_030355198_1]

19. Sodium proton antiporter (H:NA is 2) (periplasm)
   Sodium [cytosol] + 2 H+ [periplasm] → 2 H+ [cytosol] + Sodium [periplasm]
   Genes: WP_037728205.1

20. Sodium transport out via proton antiport (cytoplasm to periplasm)
   Sodium [cytosol] + H+ [periplasm] → H+ [cytosol] + Sodium [periplasm]
   Genes: WP_030349722.1

21. Ammonia reversible transport (periplasm)
   Ammonium [periplasm] ⇌ Ammonium [cytosol]
   Genes: none (spontaneous)

22. O2 transport via diffusion (periplasm)
   O2 [periplasm] ⇌ O2 [cytosol]
   Genes: none (spontaneous)

23. Phosphate reversible transport via symport (periplasm)
   H+ [periplasm] + Phosphate [periplasm] ⇌ H+ [cytosol] + Phosphate [cytosol]
   Genes: WP_030353472.1

24. Phosphate transport via ABC system (uptake, periplasm), EC 3.6.3.27
   ATP [cytosol] + H2O [cytosol] + Phosphate [periplasm] → ADP [cytosol] + H+ [cytosol] + 2 Phosphate [cytosol]
   Genes: WP_030352212.1 and WP_030353468.1 and WP_030353469.1 and WP_030353470.1

25. Salmochelin S4 transport secretion periplasm
   H+ [periplasm] + Salmochelin-S4 [periplasm] → H+ [cytosol] + Salmochelin-S4 [extracellular space]

26. Sulfate transport via ABC system (periplasm), EC 3.6.3.25
   ATP [cytosol] + H2O [cytosol] + Sulfate [periplasm] → ADP [cytosol] + H+ [cytosol] + Phosphate [cytosol] + Sulfate [cytosol]

27. Zinc (Zn+2) ABC transporter, efflux (periplasm), EC 3.6.3.5
   ATP [cytosol] + H2O [cytosol] + Zinc [cytosol] → ADP [cytosol] + H+ [cytosol] + Phosphate [cytosol] + Zinc [periplasm]
   Genes: WP_030353989.1

28. Zinc (Zn+2) transport out via proton antiport (periplasm)
   Zinc [cytosol] + H+ [periplasm] → H+ [cytosol] + Zinc [periplasm]
   Genes: OG949_RS05590 [WP_030355198_1]

29. Cadmium (Cd+2) ABC transporter (periplasm), EC 3.6.3.46
   ATP [cytosol] + Cadmium [cytosol] + H2O [cytosol] → ADP [cytosol] + H+ [cytosol] + Phosphate [cytosol] + Cadmium [periplasm]
   Genes: WP_030353989.1

30. Cadmium (+2) transport in via permease (no H+)
   Cadmium [periplasm] → Cadmium [cytosol]

31. Cadmium (Cd+2) transport out via proton antiport (periplasm)
   Cadmium [cytosol] + H+ [periplasm] → H+ [cytosol] + Cadmium [periplasm]
   Genes: OG949_RS05590 [WP_030355198_1]

32. Potassium transport in via proton symport (periplasm)
   H+ [periplasm] + Potassium [periplasm] → H+ [cytosol] + Potassium [cytosol]
   Genes: OG949_RS08730 [WP_030350197_1] or OG949_RS18805 [WP_030350914_1]

33. Potassium transport out via proton antiport (periplasm)
   Potassium [cytosol] + H+ [periplasm] → H+ [cytosol] + Potassium [periplasm]
   Genes: OG949_RS18805 [WP_030350914_1]

34. Nickle (Ni+2) ABC transporter (periplasm), EC 3.6.3.24
   ATP [cytosol] + H2O [cytosol] + Nickel [cytosol] → ADP [cytosol] + H+ [cytosol] + Phosphate [cytosol] + Nickel [periplasm]
   Genes: WP_030353989.1

35. Nickel transport via ABC system (uptake, periplasm), EC 3.6.3.24
   ATP [cytosol] + H2O [cytosol] + Nickel [periplasm] → ADP [cytosol] + H+ [cytosol] + Nickel [cytosol] + Phosphate [cytosol]
   Genes: WP_078490828.1 or (WP_030351151.1 and WP_030351152.1 and OG949_RS22685 [WP_030351153_1])

36. Nickle (Ni+2) transport out via proton antiport (periplasm)
   Nickel [cytosol] + H+ [periplasm] → H+ [cytosol] + Nickel [periplasm]
   Genes: OG949_RS05590 [WP_030355198_1]

Genes: WP_030353997.1, WP_030353989.1, OG949_RS05590, WP_030354482.1, WP_030353936.1, WP_030355817.1, WP_030351897.1, OG949_RS32785, WP_078490480.1, WP_030353468.1, OG949_RS08730, OG949_RS18805, WP_051746188.1, WP_078490828.1, WP_037728205.1, WP_030349722.1, WP_030351151.1, WP_030351152.1, OG949_RS22685, WP_030353472.1, WP_030352212.1, WP_030353469.1, WP_030353470.1